AGORA2 Megamonas funiformis YIT 11815, a genome-scale metabolic model of Megamonas funiformis YIT 11815: subsystems with one or two reactions
Reactions are grouped by the subsystem they have in other AGORA2 strains.

Aminobenzoate degradation
- 4-hydroxybenzoate + H+ ⇌ CO2 + Phenol in the cytoplasm. 4 hydroxybenzoate carboxy lyase phenol forming, encoded by g.27486.CDS.897.

Beta-alanine metabolism
- 4-Aminobutanal + H2O + NAD+ → 4-Aminobutanoate + 2 H+ + NADH in the cytoplasm. Aminobutyraldehyde Dehydrogenase (EC 1.2.1.-, 1.2.1.19, 1.2.1.3), encoded by g.27486.CDS.1053.
- L-aspartate + H+ → beta-alanine + CO2 in the cytoplasm. Aspartate 1-Decarboxylase (EC 4.1.1.11, 4.1.1.15), encoded by 742816.3.2203.peg.

Phosphonate and phosphinate metabolism
- (2-Aminoethyl)phosphonate + Pyruvate → L-alanine + Phosphonoacetaldehyde in the cytoplasm. 2 aminoethylphosphonate pyruvate transaminase (EC 2.6.1.37), encoded by g.27486.CDS.1679.

Benzoate degradation
- 2-Carboxy-2,5-dihydro-5-oxofuran-2-acetate + H+ → 5-Oxo-4,5-dihydrofuran-2-acetate + CO2 in the cytoplasm. 4-carboxymuconolactone decarboxylase (EC 4.1.1.44), encoded by g.27486.CDS.583 or g.27486.CDS.1753 or g.27486.CDS.345.

Nucleotide sugar metabolism
- dTTP + D-Glucose 1-phosphate + H+ → dTDP-glucose(2-) + Diphosphate in the cytoplasm. Glucose-1-Phosphate Thymidylyltransferase (EC 2.7.7.24), encoded by g.27486.CDS.2145.
- dTDP-glucose(2-) → dTDP-4-dehydro-6-deoxy-alpha-D-glucose(2-) + H2O in the cytoplasm. DTDPglucose 4, 6-Dehydratase (EC 4.2.1.46), encoded by g.27486.CDS.2025.

Heparan sulfate degradation
- H2O + Lactulose → D-Fructose + D-Galactose in the cytoplasm. B-galactosidase (Lactulose), encoded by 742816.3.2027_15.peg or 742816.3.2030_12.peg.

Ascorbate and aldarate metabolism
- D-Galactarate → 5-Dehydro-4-deoxy-D-glucarate + H2O in the cytoplasm. galactarate dehydratase (EC 4.2.1.42), encoded by g.27486.CDS.2025.

tRNA Charging
- L-Glutamyl-tRNA(Glu) + H+ + NADPH → L-Glutamate 1-semialdehyde + NADP+ + tRNA (Glu) in the cytoplasm. glutamyl-tRNA reductase (EC 1.2.1.70), encoded by g.27486.CDS.2436.
- ATP + L-glutamate + tRNA (Glu) → AMP + L-Glutamyl-tRNA(Glu) + Diphosphate in the cytoplasm. Glutamyl-tRNA synthetase (EC 6.1.1.17), encoded by g.27486.CDS.205.

Tetrahydrobiopterin metabolism
- GTP + H2O → 7,8-dihydroneopterin 3-triphosphate(4-) + Formate + H+ in the cytoplasm. GTP Cyclohydrolase I (EC 3.5.4.16), encoded by 742816.3.812_2.peg.

Miscellaneous
- CO2 + H2O ⇌ H+ + Bicarbonate in the cytoplasm. Carboxylic Acid Dissociation (EC 4.2.1.1), encoded by g.27486.CDS.704.

Taurine and hypotaurine metabolism
- L-cysteate(1-) + H+ → CO2 + Taurine in the cytoplasm. 3-Sulfoalanine Carboxy-Lyase (EC 4.1.1.15, 4.1.1.29), encoded by g.27486.CDS.1382 or g.27486.CDS.1019.

Unassigned
- H+ + Oxaloacetate → CO2 + Pyruvate in the cytoplasm. Oxaloacetate Decarboxylase (EC 1.1.1.38, 1.1.1.40, 4.1.1.-, 4.1.1.3), encoded by g.27486.CDS.2109 or g.27486.CDS.2350.
- ATP + D-glycerate → 3-Phospho-D-glycerate + ADP + H+ in the cytoplasm. ATP:(R)-Glycerate 3-Phosphotransferase Ec:2.7.1.31, encoded by g.27486.CDS.2398 or g.27486.CDS.1529.

Aminophosphonate metabolism
- H2O + Phosphonoacetaldehyde → Acetaldehyde + phosphate in the cytoplasm. phosphonoacetaldehyde hydrolase (EC 3.11.1.1), encoded by g.27486.CDS.1305.

Oxidative phosphorylation
- H2O + Diphosphate → H+ + 2 phosphate in the cytoplasm. Inorganic Diphosphatase (EC 3.6.1.1), encoded by g.27486.CDS.1067 or g.27486.CDS.1208.

Vitamin A metabolism
- NAD+ + All-trans-Retinol ⇌ H+ + NADH + All-trans-Retinal in the cytoplasm. Retinol Dehydrogenase (All-Trans) (EC 1.1.1.1, 1.1.1.105), encoded by g.27486.CDS.1540 or g.27486.CDS.2099.

Lipoate metabolism
- ATP + Lipoate ⇌ lipoyl-AMP(1-) + Diphosphate in the cytoplasm. RE1944 (EC 2.3.1.65), encoded by g.27486.CDS.2198.

Carbon fixation in photosynthetic organisms
- H2O + Sedoheptulose 1,7-bisphosphate → phosphate + Sedoheptulose 7-phosphate in the cytoplasm. Sedoheptulose 1,7-bisphosphate 1-phosphohydrolase, encoded by g.27486.CDS.1216 or g.27486.CDS.2238 or g.27486.CDS.2194.

Selenoamino acid metabolism
- ATP + H2O + Selenide → AMP + phosphate + Selenophosphate in the cytoplasm. Selenophosphate Synthase (EC 2.7.9.3), encoded by g.27486.CDS.1650.

ROS detoxification
- Hydrogen peroxide + Reduced thioredoxin → 2 H2O + Oxidized thioredoxin in the cytoplasm. hydrogen peroxide reductase (thioredoxin) (EC 1.11.1.7), encoded by g.27486.CDS.2424.

Sulfur metabolism
- H+ + NADPH + Oxidized thioredoxin ⇌ NADP+ + Reduced thioredoxin in the cytoplasm. Thioredoxin reductase (EC 1.8.1.9), encoded by g.27486.CDS.124.
- 2 Reduced glutathione + thiosulfate(2-) ⇌ Oxidized glutathione + Hydrogen sulfide + Sulfite in the cytoplasm. Thiosulfate thiol sulfurtransferase, encoded by g.27486.CDS.1434 or g.27486.CDS.1849 or g.27486.CDS.1204.

Bile acid synthesis
- NAD+ + 5beta-cholestane-3alpha,7alpha,26-triol ⇌ H+ + NADH + 3alpha,7alpha-dihydroxy-5beta-cholestan-26-al in the cytoplasm. Alcohol Dehydrogenase Bile Acid Biosynthesis, encoded by g.27486.CDS.2099 or g.27486.CDS.1540.